AGORA2 Frisingicoccus caecimuris DSM 28559: genome-scale metabolic model of Frisingicoccus caecimuris DSM 28559 (version 2.01)
AGORA2 reconstructs the metabolism of human-associated microbes: drafts from KBase/ModelSEED refined with the DEMETER pipeline (Heinken et al. 2023, PMID 36658342).

The model has 974 reactions, 931 metabolites and 610 genes. Metabolites by compartment: cytosol 833, extracellular space 98.

Subsystems (reactions, genes):
- Glycerophospholipid metabolism: 138, 14
- Exchange/demand reaction: 107, 115
- Transport, extracellular: 104, 76
- Fatty acid synthesis: 95, 10
- Cell wall biosynthesis: 45, 26
- Nucleotide interconversion: 36, 28
- Valine, leucine, and isoleucine metabolism: 24, 22
- Vitamin B12 metabolism: 22, 13
- Glycolysis/gluconeogenesis: 22, 21
- Folate metabolism: 20, 13
- Peptide metabolism: 18, 3
- Pyruvate metabolism: 15, 23
- Ubiquinone and other terpenoid-quinone biosynthesis: 15, 1
- NAD metabolism: 15, 12
- Pentose phosphate pathway: 15, 17
- Arginine and proline metabolism: 14, 11
- Methionine and cysteine metabolism: 14, 15
- Terpenoid backbone biosynthesis: 14, 9
- Aminosugar metabolism: 12, 12
- Citric acid cycle: 12, 4
- Pyrimidine synthesis: 12, 20
- Purine synthesis: 11, 12
- Glycine, serine, alanine, and threonine metabolism: 11, 13
- CoA synthesis: 10, 10
- Vitamin B2 metabolism: 10, 7
- Histidine metabolism: 10, 11
- Phenylalanine metabolism: 10, 12
- Purine catabolism: 9, 8
- Tryptophan metabolism: 9, 9
- Butanoate metabolism: 8, 20
- Fatty acid oxidation: 8, 4
- Thiamine metabolism: 8, 12
- Alanine and aspartate metabolism: 8, 10
- Pyrimidine catabolism: 7, 6
- Starch and sucrose metabolism: 6, 3
- Glutamate metabolism: 6, 8
- Lysine metabolism: 5, 4
- Urea cycle: 5, 4
- Glyoxylate and dicarboxylate metabolism: 5, 6
- Vitamin B6 metabolism: 4, 4
- Nucleotide salvage pathway: 4, 3
- Heme synthesis: 4, 4
- Cholesterol metabolism: 4, 4
- Fructose and mannose metabolism: 4, 5
- Unassigned: 4, 4
- Reactions with no subsystem: 3, 1
- Propanoate metabolism: 3, 3
- Tyrosine metabolism: 3, 5
- Glutathione metabolism: 2, 3
- Benzoate degradation: 2, 2
- Sulfur metabolism: 2, 2
- Nucleotide sugar metabolism: 2, 2
- Galactose metabolism: 2, 2
- tRNA Charging: 2, 2
- ROS detoxification: 2, 2
- Carbon fixation pathways in prokaryotes: 1, 3
- Pentose and glucuronate interconversions: 1, 1
- Beta-alanine metabolism: 1, 1
- Biotin metabolism: 1, 3
- Tetrahydrobiopterin metabolism: 1, 1
- Miscellaneous: 1, 0
- Biosynthesis of siderophore group nonribosomal peptides: 1, 1
- Squalene and cholesterol synthesis: 1, 2
- Oxidative phosphorylation: 1, 2
- Selenoamino acid metabolism: 1, 1
- Naphthalene degradation: 1, 7
- Lipopolysaccharide biosynthesis: 1, 1